Tryptophan metabolism in Flavobacterium frigidarium
Subsystem of Flavobacterium_frigidarium_A8_bc54_testmultiplegenomes (TheMEMOLab/SalmonMicrobialGenomeAtlas_SMGA), a genome-scale metabolic model of Flavobacterium frigidarium. It holds 14 reactions and 15 genes.

reaction | equation | compartment | EC | gene rule | PMID
Acetyl Coenzyme A C-Acetyltransferase | 2 Acetyl-CoA <=> Acetoacetyl-CoA + CoA | cytosol | 2.3.1.9 | Flavobacterium_frigidarium_A8_bc54__testmultiplegenomes.RAST.CDS.3686 or Flavobacterium_frigidarium_A8_bc54__testmultiplegenomes.RAST.CDS.3685 | -
anthranilate synthase | chorismate + L-glutamine => anthranilate + L-glutamate + H+ + Pyruvate | cytosol | 4.1.3.27 | Flavobacterium_frigidarium_A8_bc54__testmultiplegenomes.RAST.CDS.3788 and Flavobacterium_frigidarium_A8_bc54__testmultiplegenomes.RAST.CDS.3787 | -
anthranilate phosphoribosyltransferase | anthranilate + 5-Phospho-alpha-D-ribose 1-diphosphate => Diphosphate + N-(5-Phospho-D-ribosyl)anthranilate | cytosol | 2.4.2.18 | Flavobacterium_frigidarium_A8_bc54__testmultiplegenomes.RAST.CDS.3789 | -
phosphoribosylanthranilate isomerase | N-(5-Phospho-D-ribosyl)anthranilate <=> 1-(2-Carboxyphenylamino)-1-deoxy-D-ribulose 5-phosphate | cytosol | 5.3.1.24 | Flavobacterium_frigidarium_A8_bc54__testmultiplegenomes.RAST.CDS.3792 | -
indole-3-glycerol-phosphate synthase | 1-(2-Carboxyphenylamino)-1-deoxy-D-ribulose 5-phosphate + H+ => C-(3-Indolyl)-glycerol 3-phosphate + CO2 + H2O | cytosol | 4.1.1.48 | Flavobacterium_frigidarium_A8_bc54__testmultiplegenomes.RAST.CDS.3790 or Flavobacterium_frigidarium_A8_bc54__testmultiplegenomes.RAST.CDS.3791 | -
tryptophan synthase (indoleglycerol phosphate) | C-(3-Indolyl)-glycerol 3-phosphate + L-serine => Glyceraldehyde 3-phosphate + H2O + L-tryptophan | cytosol | 4.2.1.20 | Flavobacterium_frigidarium_A8_bc54__testmultiplegenomes.RAST.CDS.3796 and (Flavobacterium_frigidarium_A8_bc54__testmultiplegenomes.RAST.CDS.3793 or Flavobacterium_frigidarium_A8_bc54__testmultiplegenomes.RAST.CDS.3794) | -
(1S,2R)-1-C-(indol-3-yl)glycerol 3-phosphate | C-(3-Indolyl)-glycerol 3-phosphate <=> Glyceraldehyde 3-phosphate + Indole | cytosol | - | Flavobacterium_frigidarium_A8_bc54__testmultiplegenomes.RAST.CDS.3796 and (Flavobacterium_frigidarium_A8_bc54__testmultiplegenomes.RAST.CDS.3793 or Flavobacterium_frigidarium_A8_bc54__testmultiplegenomes.RAST.CDS.3794) | -
tryptophan synthase (indole) | Indole + L-serine => H2O + L-tryptophan | cytosol | 4.2.1.122, 4.2.1.20 | Flavobacterium_frigidarium_A8_bc54__testmultiplegenomes.RAST.CDS.3796 and (Flavobacterium_frigidarium_A8_bc54__testmultiplegenomes.RAST.CDS.3794 or Flavobacterium_frigidarium_A8_bc54__testmultiplegenomes.RAST.CDS.3793) | -
L-Tryptophan:Oxygen 2, 3-Oxidoreductase (Decyclizing) | O2 + L-tryptophan => N-formyl-L-kynurenine | cytosol | 1.13.11.11, 1.13.11.52 | Flavobacterium_frigidarium_A8_bc54__testmultiplegenomes.RAST.CDS.715 | -
anthranilate synthase 2 | chorismate + Ammonium => anthranilate + H2O + H+ + Pyruvate | cytosol | 4.1.3.27 | Flavobacterium_frigidarium_A8_bc54__testmultiplegenomes.RAST.CDS.3788 and Flavobacterium_frigidarium_A8_bc54__testmultiplegenomes.RAST.CDS.3787 | -
Kynureninase | L-kynurenine + H2O => L-alanine + anthranilate + H+ | cytosol | 3.7.1.3 | Flavobacterium_frigidarium_A8_bc54__testmultiplegenomes.RAST.CDS.1590 | -
Kynurenine 3-Monooxygenase | L-kynurenine + H+ + NADPH + O2 => H2O + 3-hydroxy-L-kynurenine + NADP+ | cytosol | 1.14.13.9 | Flavobacterium_frigidarium_A8_bc54__testmultiplegenomes.RAST.CDS.1598 | -
3-Hydroxy-L-Kynurenine Hydrolase | H2O + 3-hydroxy-L-kynurenine => 3-hydroxyanthranilate + L-alanine | cytosol | 3.7.1.3 | Flavobacterium_frigidarium_A8_bc54__testmultiplegenomes.RAST.CDS.1590 | -
3-Hydroxyanthranilate 3, 4-Dioxygenase | 3-hydroxyanthranilate + O2 => cis,cis-2-amino-3-(3-oxoprop-1-enyl)but-2-enedioate + H+ | cytosol | 1.13.11.6 | Flavobacterium_frigidarium_A8_bc54__testmultiplegenomes.RAST.CDS.798 | -

Genes: Flavobacterium_frigidarium_A8_bc54__testmultiplegenomes.RAST.CDS.798, Flavobacterium_frigidarium_A8_bc54__testmultiplegenomes.RAST.CDS.3686, Flavobacterium_frigidarium_A8_bc54__testmultiplegenomes.RAST.CDS.3685, Flavobacterium_frigidarium_A8_bc54__testmultiplegenomes.RAST.CDS.3789, Flavobacterium_frigidarium_A8_bc54__testmultiplegenomes.RAST.CDS.3788, Flavobacterium_frigidarium_A8_bc54__testmultiplegenomes.RAST.CDS.3787, Flavobacterium_frigidarium_A8_bc54__testmultiplegenomes.RAST.CDS.1590, Flavobacterium_frigidarium_A8_bc54__testmultiplegenomes.RAST.CDS.3790, Flavobacterium_frigidarium_A8_bc54__testmultiplegenomes.RAST.CDS.3791, Flavobacterium_frigidarium_A8_bc54__testmultiplegenomes.RAST.CDS.1598, Flavobacterium_frigidarium_A8_bc54__testmultiplegenomes.RAST.CDS.3792, Flavobacterium_frigidarium_A8_bc54__testmultiplegenomes.RAST.CDS.715, Flavobacterium_frigidarium_A8_bc54__testmultiplegenomes.RAST.CDS.3796, Flavobacterium_frigidarium_A8_bc54__testmultiplegenomes.RAST.CDS.3793, Flavobacterium_frigidarium_A8_bc54__testmultiplegenomes.RAST.CDS.3794